C5-Branched dibasic acid metabolism - Sulfuritalea hydrogenivorans
KEGG pathway shd00660
Organism: Sulfuritalea hydrogenivorans (Prokaryotes > Bacteria > Betaproteobacteria > Sulfuritalea)
The steps and any description are KEGG's general ones. This genome's genes are matched to them by orthology.
Class: Metabolism > Carbohydrate metabolism

## Isoleucine biosynthesis, pyruvate => 2-oxobutanoate (module M00535, partly present)
1) Pyruvate => (R)-2-Methylmalate. Reaction R07399. No gene is listed for this step.
2) (R)-2-Methylmalate <=> 2-Methylmaleate. (R)-2-Methylmalate <=> 2-Methylmaleate + H2O (R03896, EC 4.2.1.35). Catalysed by 3-isopropylmalate/(R)-2-methylmalate dehydratase large subunit: SUTH_01295; 3-isopropylmalate/(R)-2-methylmalate dehydratase small subunit: leuD (SUTH_01297).
3) 2-Methylmaleate <=> D-erythro-3-Methylmalate. 2-Methylmaleate + H2O <=> D-erythro-3-Methylmalate (R03898, EC 4.2.1.35). Catalysed by 3-isopropylmalate/(R)-2-methylmalate dehydratase large subunit: SUTH_01295; 3-isopropylmalate/(R)-2-methylmalate dehydratase small subunit: leuD.
4) D-erythro-3-Methylmalate <=> 2-Oxobutanoate. 2-Oxobutanoate + CO2 + NADH + H+ <=> D-erythro-3-Methylmalate + NAD+ (R00994, EC 1.1.1.85). Catalysed by 3-isopropylmalate dehydrogenase: leuB (SUTH_01298).

## Further reactions
  Pyruvate => Parapyruvate. Parapyruvate <=> 2 Pyruvate (R00008, EC 4.1.3.17). Catalysed by 4-hydroxy-4-methyl-2-oxoglutarate aldolase: SUTH_01238.
  Pyruvate => (S)-2-Acetolactate. (S)-2-Acetolactate + CO2 <=> 2 Pyruvate (R00226, EC 2.2.1.6). Catalysed by acetolactate synthase I/II/III large subunit: SUTH_02704, SUTH_02778, SUTH_02682, SUTH_02084; acetolactate synthase I/III small subunit: ilvH (SUTH_02703).
  Itaconate <=> Itaconyl-CoA. ATP + Itaconate + CoA <=> ADP + Orthophosphate + Itaconyl-CoA (R02404, EC 6.2.1.5). Catalysed by succinyl-CoA synthetase alpha subunit: SUTH_02802; succinyl-CoA synthetase beta subunit: SUTH_02803.
